# Predicted complex CNN2-CNN3-CSF2-MAP4 and others
Organism: Homo sapiens
Complex Portal accession: CPX-23073

Components:
- CSF2 (Granulocyte-macrophage colony-stimulating factor, UniProt P04141)
- PLEK (Pleckstrin, UniProt P08567)
- MAP4 (Microtubule-associated protein 4, UniProt P27816)
- CNN3 (Calponin-3, UniProt Q15417)
- CNN2 (Calponin-2, UniProt Q99439)

hu.MAP: huMAP3_11859.1
Evidence: machine learning method evidence used in automatic assertion (ECO:0008004)